Vesicle trafficking > Golgi-ER retrograde trafficking > protein cargo receptor activities > K/HDEL-signature cargo receptor (ERD2)
Eucalyptus grandis, MapMan bin assignment (PLAZA 5.0)

Identifier: 22.2.2.4
Parent bin: Vesicle trafficking > Golgi-ER retrograde trafficking > protein cargo receptor activities

Genes assigned to this bin (3):
- LOC104445032 (ER lumen protein-retaining receptor A)
- LOC104450388 (ER lumen protein-retaining receptor)
- LOC104456535 (ER lumen protein-retaining receptor)
